Peptidoglycan biosynthesis in Achromobacter insolitus

Class: Cell wall biogenesis. Proteins placed by automatic annotation (unreviewed entries).

Member: D-alanine--D-alanine ligase (EC 6.3.2.4). Genes: ddl (LMG6000_05337, A0A6S7F7M6)
  2 D-alanine + ATP = D-alanyl-D-alanine + ADP + phosphate + H(+) [RHEA:11224]
Member: UDP-N-acetylmuramate dehydrogenase (EC 1.3.1.98). Genes: murB (LMG6000_03651, A0A6S7F3P7)
  UDP-N-acetyl-alpha-D-muramate + NADP(+) = UDP-N-acetyl-3-O-(1-carboxyvinyl)-alpha-D-glucosamine + NADPH + H(+) [RHEA:12248]
Member: glutamate racemase (EC 5.1.1.3). Genes: murI (LMG6000_01646, A0A6S7EYT6)
  L-glutamate = D-glutamate [RHEA:12813]
Member: UDP-N-acetylmuramoyl-L-alanine--D-glutamate ligase (EC 6.3.2.9). Genes: murD (LMG6000_05341, A0A6S7F8K5)
  UDP-N-acetyl-alpha-D-muramoyl-L-alanine + D-glutamate + ATP = UDP-N-acetyl-alpha-D-muramoyl-L-alanyl-D-glutamate + ADP + phosphate + H(+) [RHEA:16429]
Member: UDP-N-acetylglucosamine 1-carboxyvinyltransferase (EC 2.5.1.7). Genes: murA_2 (LMG6000_05952, A0A6S7FA46)
  phosphoenolpyruvate + UDP-N-acetyl-alpha-D-glucosamine = UDP-N-acetyl-3-O-(1-carboxyvinyl)-alpha-D-glucosamine + phosphate [RHEA:18681]
Member: UDP-N-acetylmuramate--L-alanine ligase (EC 6.3.2.8). Genes: murC (LMG6000_05338, A0A6S7F801)
  UDP-N-acetyl-alpha-D-muramate + L-alanine + ATP = UDP-N-acetyl-alpha-D-muramoyl-L-alanine + ADP + phosphate + H(+) [RHEA:23372]
Member: UDP-N-acetylmuramoyl-L-alanyl-D-glutamate--2,6-diaminopimelate ligase (EC 6.3.2.13); UDP-N-acetylmuramoyl-tripeptide--D-alanyl-D-alanine ligase (EC 6.3.2.10). Genes: murE (LMG6000_05343, A0A6S7FJ99)
  UDP-N-acetyl-alpha-D-muramoyl-L-alanyl-D-glutamate + meso-2,6-diaminopimelate + ATP = UDP-N-acetyl-alpha-D-muramoyl-L-alanyl-gamma-D-glutamyl-meso-2,6-diaminopimelate + ADP + phosphate + H(+) [RHEA:23676]
  D-alanyl-D-alanine + UDP-N-acetyl-alpha-D-muramoyl-L-alanyl-gamma-D-glutamyl-meso-2,6-diaminopimelate + ATP = UDP-N-acetyl-alpha-D-muramoyl-L-alanyl-gamma-D-glutamyl-meso-2,6-diaminopimeloyl-D-alanyl-D-alanine + ADP + phosphate + H(+) [RHEA:28374]
Member: peptidoglycan glycosyltransferase (EC 2.4.99.28). Genes: mrcA_2 (LMG6000_02753, A0A6S7F1L2), mrcA_1 (LMG6000_01991, A0A6S7F393), mrdB (LMG6000_02944, A0A6S7F767), mtgA (LMG6000_04610, A0A6S7FBT4), ftsW (LMG6000_05340, A0A6S7FC72), pbpC (LMG6000_05071, A0A6S7FK69)
  [GlcNAc-(1->4)-Mur2Ac(oyl-L-Ala-gamma-D-Glu-L-Lys-D-Ala-D-Ala)](n)-di-trans,octa-cis-undecaprenyl diphosphate + beta-D-GlcNAc-(1->4)-Mur2Ac(oyl-L-Ala-gamma-D-Glu-L-Lys-D-Ala-D-Ala)-di-trans,octa-cis-undecaprenyl diphosphate = [GlcNAc-(1->4)-Mur2Ac(oyl-L-Ala-gamma-D-Glu-L-Lys-D-Ala-D-Ala)](n+1)-di-trans,octa-cis-undecaprenyl diphosphate + di-trans,octa-cis-undecaprenyl diphosphate + H(+) [RHEA:23708]
Member: phospho-N-acetylmuramoyl-pentapeptide-transferase (EC 2.7.8.13). Genes: mraY (LMG6000_05342, A0A6S7FH79)
  UDP-N-acetyl-alpha-D-muramoyl-L-alanyl-gamma-D-glutamyl-meso-2,6-diaminopimeloyl-D-alanyl-D-alanine + di-trans,octa-cis-undecaprenyl phosphate = di-trans,octa-cis-undecaprenyl diphospho-N-acetyl-alpha-D-muramoyl-L-alanyl-D-glutamyl-meso-2,6-diaminopimeloyl-D-alanyl-D-alanine + UMP [RHEA:28386]
Member: undecaprenyldiphospho-muramoylpentapeptide beta-N-acetylglucosaminyltransferase (EC 2.4.1.227). Genes: murG (LMG6000_05339, A0A6S7FGN6)
  di-trans,octa-cis-undecaprenyl diphospho-N-acetyl-alpha-D-muramoyl-L-alanyl-D-glutamyl-meso-2,6-diaminopimeloyl-D-alanyl-D-alanine + UDP-N-acetyl-alpha-D-glucosamine = di-trans,octa-cis-undecaprenyl diphospho-[N-acetyl-alpha-D-glucosaminyl-(1->4)]-N-acetyl-alpha-D-muramoyl-L-alanyl-D-glutamyl-meso-2,6-diaminopimeloyl-D-alanyl-D-alanine + UDP + H(+) [RHEA:31227]
Other members. Genes: dacC_1 (LMG6000_02836, A0A6S7F1I1), mrdA (LMG6000_02943, A0A6S7F209), dacC_2 (LMG6000_03571, A0A6S7F8Z6), murJ_2 (LMG6000_06412, A0A6S7FH46), penA (LMG6000_05344, A0A6S7FL19)
